Organism: Chitinophaga barathri. Proteins placed by automatic annotation (unreviewed entries).

Sub-pathway: 3-deoxy-D-manno-octulosonate from D-ribulose 5-phosphate
Step 2 of 3: 3-deoxy-8-phosphooctulonate synthase (EC 2.5.1.55). Genes: EG028_03860 (A0A3N4N3W9)
  D-arabinose 5-phosphate + phosphoenolpyruvate + H2O = 3-deoxy-alpha-D-manno-2-octulosonate-8-phosphate + phosphate [RHEA:14053]

Pathway: 3-deoxy-D-manno-octulosonate biosynthesis (carbohydrate biosynthesis) in Chitinophaga barathri.
